One subsystem of EMBL GEMs Streptococcus didelphis DSM 15616, a genome-scale metabolic model of Streptococcus didelphis DSM 15616: 9 reactions and 9 genes.
The model file names no subsystems; reactions are grouped by the subsystem or pathway that their identifiers have in BiGG, VMH, KEGG or MetaCyc, so a group may be only a fragment of its pathway.

- Acetate + ATP <-> Acetyl phosphate + ADP in the cytosol. Acetate kinase (EC 2.7.2.15), encoded by A3GU_RS0107915.
- Acetyl-CoA + Phosphate <-> Acetyl phosphate + CoA in the cytosol. Phosphotransacetylase (EC 2.3.1.8), encoded by pta.
- Reduced glutathione + D-Lactaldehyde + NAD+ <-> H+ + (R)-S-Lactoylglutathione + NADH in the cytosol. D-Lactaldehyde NAD+ oxidoreductase (glutathione-formylating), encoded by A3GU_RS0109050.
- D-Lactate + NAD+ <-> H+ + NADH + Pyruvate in the cytosol. D-lactate dehydrogenase (EC 1.1.1.28), encoded by A3GU_RS0102495 or A3GU_RS0104535.
- CoA + Pyruvate -> Acetyl-CoA + Formate in the cytosol. Pyruvate formate lyase (EC 2.3.1.54), encoded by pflB.
- Acetaldehyde + CoA + NAD+ <-> Acetyl-CoA + H+ + NADH in the cytosol. Acetaldehyde dehydrogenase (acetylating) (EC 1.2.1.10), encoded by adhE.
- H+ + Oxaloacetate -> CO2 + Pyruvate in the cytosol. Oxaloacetate decarboxylase (EC 4.1.1.3), encoded by A3GU_RS0107025.
- Acetaldehyde + H+ + NADH -> Ethanol + NAD+ in the cytosol. Alcohol dehydrogenase  reverse rxn  acetaldehyde   ethanol (EC 1.1.1.71), encoded by adhP.
- Ethanol + NAD+ <-> Acetaldehyde + H+ + NADH in the cytosol. Alcohol dehydrogenase (ethanol) (EC 1.1.1.71), encoded by adhP.

Subsystem: Pyruvate metabolism